Lipoprotein biosynthesis (N-acyl transfer) in Pseudoalteromonas byunsanensis

Class: Protein modification. Proteins placed by automatic annotation (unreviewed entries).

Member: apolipoprotein N-acyltransferase (EC 2.3.1.269). Genes: lnt (BIW53_16960, A0A1S1N2L3)
  N-terminal S-1,2-diacyl-sn-glyceryl-L-cysteinyl-[lipoprotein] + a glycerophospholipid = N-acyl-S-1,2-diacyl-sn-glyceryl-L-cysteinyl-[lipoprotein] + a 2-acyl-sn-glycero-3-phospholipid + H(+) [RHEA:48228]
